Tricarboxylic acid cycle in Kaistia hirudinis

Class: Carbohydrate metabolism. Proteins placed by automatic annotation (unreviewed entries).

Sub-pathway: isocitrate from oxaloacetate
Step 1 of 2: citrate synthase (unknown stereospecificity) (EC 2.3.3.16); citrate (Si)-synthase (EC 2.3.3.1). Genes: GGR25_000255 (A0A840AL81)
  oxaloacetate + acetyl-CoA + H2O = citrate + CoA + H(+) [RHEA:16845]
Step 2 of 2: aconitate hydratase (EC 4.2.1.3); 2-methylisocitrate dehydratase (EC 4.2.1.99). Genes: GGR25_002522 (A0A840APB7)
  citrate = D-threo-isocitrate [RHEA:10336]
  (2S,3R)-3-hydroxybutane-1,2,3-tricarboxylate = 2-methyl-cis-aconitate + H2O [RHEA:17941]

Sub-pathway: succinate from succinyl-CoA (ligase route)
Step 1 of 1: succinate--CoA ligase (ADP-forming) (EC 6.2.1.5); succinate--CoA ligase (GDP-forming) (EC 6.2.1.4). Genes: sucD (GGR25_002933, A0A840ARK4)
  succinate + ATP + CoA = succinyl-CoA + ADP + phosphate [RHEA:17661]
  GTP + succinate + CoA = succinyl-CoA + GDP + phosphate [RHEA:22120]
Step 1 of 1: succinate--CoA ligase (ADP-forming) (EC 6.2.1.5); succinate--CoA ligase (GDP-forming) (EC 6.2.1.4); malate--CoA ligase (EC 6.2.1.9). Genes: sucC (GGR25_002934, A0A840AR09)
  succinate + ATP + CoA = succinyl-CoA + ADP + phosphate [RHEA:17661]
  GTP + succinate + CoA = succinyl-CoA + GDP + phosphate [RHEA:22120]
  (S)-malate + ATP + CoA = (S)-malyl-CoA + ADP + phosphate [RHEA:26193]

Sub-pathway: fumarate from succinate (eukaryal route)
Step 1 of 1: succinate dehydrogenase (EC 1.3.5.1). Genes: GGR25_002940 (A0A840ANI1), GGR25_002941 (A0A840ASW1)
  a quinone + succinate = fumarate + a quinol [RHEA:40523]

Sub-pathway: (S)-malate from fumarate
Step 1 of 1: fumarate hydratase (EC 4.2.1.2). Genes: fumC (GGR25_003950, A0A840AXA7)
  (S)-malate = fumarate + H2O [RHEA:12460]

Not placed at a step:
Other members. Genes: GGR25_000991 (A0A840AK63), GGR25_000990 (A0A840AM56), GGR25_002942 (A0A840AQJ5)
